p53-Independent G1/S DNA Damage Checkpoint

Organism: Mus musculus
Source: Reactome R-MMU-69613

Inferred computationally, by protein orthology, from the curated human pathway; names of forms and residue numbers follow that pathway's proteins.

Part of: G1/S DNA Damage Checkpoints
Sub-pathways:
- Ubiquitin-Mediated Degradation of Phosphorylated Cdc25A

Evidence (PubMed): 10827953, 11298456, 10229703, 11698191, 19075564, 23495935

Members (sub-pathways included) (49): Adrm1, Cdc25a, Chek1, Chek2, Csnk1a1, Csnk1e, Cul1, Fbxw11, Gsk3b, Mapk11, Mapk14, Nek11, Plk3, Psma1, Psma2, Psma3, Psma4, Psma5, Psma6, Psma7, Psmb1, Psmb2, Psmb3, Psmb4, Psmb5, Psmb6, Psmb7, Psmc1, Psmc2, Psmc3, Psmc4, Psmc5, Psmc6, Psmd1, Psmd11, Psmd12, Psmd13, Psmd14, Psmd2, Psmd3, Psmd6, Psmd7, Psmd8, Rbx1, Rps27a, Skp1, Uba52, Ubb, Ubc